A KEGG organism pathway
Organism: Acinetobacter ursingii (Prokaryotes > Bacteria > other Gammaproteobacteria > Acinetobacter)
The steps and any description are KEGG's general ones. This genome's genes are matched to them by orthology.
Only part of this genome's gene assignments is listed here.

Reaction sequence 1
Step 1: Acetyl-CoA + Oxaloacetate <=> Citrate. Citrate + CoA <=> Acetyl-CoA + H2O + Oxaloacetate (R00351, EC 2.3.3.1, 2.3.3.5). Catalysed by citrate synthase: URS_1885; 2-methylcitrate synthase: URS_3259.
Step 2: Citrate <=> Isocitrate. Citrate <=> cis-Aconitate + H2O (R01325, EC 4.2.1.3). Catalysed by aconitate hydratase 2 / 2-methylisocitrate dehydratase: URS_2911; aconitate hydratase A / 2-methylisocitrate dehydratase: URS_1842. Then: Isocitrate <=> cis-Aconitate + H2O (R01900, EC 4.2.1.3). Catalysed by aconitate hydratase 2 / 2-methylisocitrate dehydratase: URS_2911; aconitate hydratase A / 2-methylisocitrate dehydratase: URS_1842. Alternatively: Citrate <=> Isocitrate (R01324, EC 4.2.1.3). Catalysed by aconitate hydratase 2 / 2-methylisocitrate dehydratase: URS_2911; aconitate hydratase A / 2-methylisocitrate dehydratase: URS_1842.
Step 3: Isocitrate => 2-Oxoglutarate. Isocitrate + NADP+ <=> Oxalosuccinate + NADPH + H+ (R01899, EC 1.1.1.42). Catalysed by isocitrate dehydrogenase: URS_3281, URS_3284. Then: Oxalosuccinate <=> 2-Oxoglutarate + CO2 (R00268, EC 1.1.1.42). Catalysed by isocitrate dehydrogenase: URS_3281, URS_3284. Alternatively: Isocitrate + NADP+ <=> 2-Oxoglutarate + CO2 + NADPH + H+ (R00267, EC 1.1.1.42). Catalysed by isocitrate dehydrogenase: URS_3281, URS_3284.
Step 4: 2-Oxoglutarate + Enzyme N6-(lipoyl)lysine => [Dihydrolipoyllysine-residue succinyltransferase] S-succinyldihydrolipoyllysine. 2-Oxoglutarate + Thiamin diphosphate <=> 3-Carboxy-1-hydroxypropyl-ThPP + CO2 (R00621, EC 1.2.4.2). Catalysed by 2-oxoglutarate dehydrogenase E1 component: URS_0100, URS_1890. Then: 3-Carboxy-1-hydroxypropyl-ThPP + Enzyme N6-(lipoyl)lysine <=> [Dihydrolipoyllysine-residue succinyltransferase] S-succinyldihydrolipoyllysine + Thiamin diphosphate (R03316, EC 1.2.4.2). Catalysed by 2-oxoglutarate dehydrogenase E1 component: URS_0100, URS_1890. Alternatively: 2-Oxoglutarate + Enzyme N6-(lipoyl)lysine <=> [Dihydrolipoyllysine-residue succinyltransferase] S-succinyldihydrolipoyllysine + CO2 (R01700, EC 1.2.4.2). Catalysed by 2-oxoglutarate dehydrogenase E1 component: URS_0100, URS_1890.
Step 5: [Dihydrolipoyllysine-residue succinyltransferase] S-succinyldihydrolipoyllysine <=> Succinyl-CoA + Enzyme N6-(dihydrolipoyl)lysine. Succinyl-CoA + Enzyme N6-(dihydrolipoyl)lysine <=> CoA + [Dihydrolipoyllysine-residue succinyltransferase] S-succinyldihydrolipoyllysine (R02570, EC 2.3.1.61). Catalysed by 2-oxoglutarate dehydrogenase E2 component (dihydrolipoamide succinyltransferase): URS_1891.
Step 6: Enzyme N6-(dihydrolipoyl)lysine <=> Enzyme N6-(lipoyl)lysine. Enzyme N6-(dihydrolipoyl)lysine + NAD+ <=> Enzyme N6-(lipoyl)lysine + NADH + H+ (R07618, EC 1.8.1.4). Catalysed by dihydrolipoyl dehydrogenase: URS_1625, URS_1892.
Step 7: Succinyl-CoA <=> Succinate. ATP + Succinate + CoA <=> ADP + Orthophosphate + Succinyl-CoA (R00405, EC 6.2.1.5). Catalysed by succinyl-CoA synthetase alpha subunit: URS_1894; succinyl-CoA synthetase beta subunit: URS_1893. Alternatively: Succinyl-CoA + Acetate <=> Acetyl-CoA + Succinate (R10343, EC 2.8.3.18). Catalysed by succinyl-CoA:acetate CoA-transferase: URS_1319.
Step 8: Succinate <=> Fumarate. Quinone + Succinate <=> Hydroquinone + Fumarate (R02164, EC 1.3.5.1). Catalysed by succinate dehydrogenase flavoprotein subunit: URS_1888; succinate dehydrogenase iron-sulfur subunit: URS_1889; succinate dehydrogenase cytochrome b subunit: URS_1886; succinate dehydrogenase membrane anchor subunit: URS_1887.
Step 9: Fumarate <=> (S)-Malate. (S)-Malate <=> Fumarate + H2O (R01082, EC 4.2.1.2). Catalysed by fumarate hydratase, class I: URS_0408; fumarate hydratase, class II: URS_2813.
Step 10: (S)-Malate <=> Oxaloacetate. (S)-Malate + NAD+ <=> Oxaloacetate + NADH + H+ (R00342, EC 1.1.1.37). Catalysed by malate dehydrogenase: URS_0525.

Reaction sequence 2
Step 1: Pyruvate + Thiamin diphosphate => 2-(alpha-Hydroxyethyl)thiamine diphosphate. Pyruvate + Thiamin diphosphate <=> 2-(alpha-Hydroxyethyl)thiamine diphosphate + CO2 (R00014, EC 1.2.4.1). Catalysed by pyruvate dehydrogenase E1 component: URS_0950.
Step 2: 2-(alpha-Hydroxyethyl)thiamine diphosphate + Enzyme N6-(lipoyl)lysine <=> [Dihydrolipoyllysine-residue acetyltransferase] S-acetyldihydrolipoyllysine + Thiamin diphosphate (R03270, EC 1.2.4.1). Catalysed by pyruvate dehydrogenase E1 component: URS_0950.
Step 3: [Dihydrolipoyllysine-residue acetyltransferase] S-acetyldihydrolipoyllysine <=> Acetyl-CoA + Enzyme N6-(dihydrolipoyl)lysine. Acetyl-CoA + Enzyme N6-(dihydrolipoyl)lysine <=> CoA + [Dihydrolipoyllysine-residue acetyltransferase] S-acetyldihydrolipoyllysine (R02569, EC 2.3.1.12). Catalysed by pyruvate dehydrogenase E2 component (dihydrolipoyllysine-residue acetyltransferase): URS_0949.
- Alternative to steps 1-3: Pyruvate => Acetyl-CoA. Pyruvate + CoA + NAD+ <=> Acetyl-CoA + CO2 + NADH + H+ (R00209, EC 1.2.1.104). Catalysed by pyruvate dehydrogenase E1 component: URS_0950; dihydrolipoyl dehydrogenase: URS_1625, URS_1892; pyruvate dehydrogenase E2 component (dihydrolipoyllysine-residue acetyltransferase): URS_0949.
Step 4: Enzyme N6-(dihydrolipoyl)lysine <=> Enzyme N6-(lipoyl)lysine. Reaction R07618 (URS_1625, URS_1892), as in step 6 of reaction sequence 1.

Further reactions
- Oxaloacetate => Phosphoenolpyruvate. GTP + Oxaloacetate <=> GDP + Phosphoenolpyruvate + CO2 (R00431, EC 4.1.1.32). Catalysed by phosphoenolpyruvate carboxykinase (GTP): URS_2148.
- Oxaloacetate => Phosphoenolpyruvate. ITP + Oxaloacetate <=> IDP + Phosphoenolpyruvate + CO2 (R00726, EC 4.1.1.32). Catalysed by phosphoenolpyruvate carboxykinase (GTP): URS_2148.

The pathway described above: Citrate cycle (TCA cycle) - Acinetobacter ursingii
KEGG pathway aug00020
Class: Metabolism > Carbohydrate metabolism

Modules complete in this genome
- Citrate cycle, first carbon oxidation, oxaloacetate => 2-oxoglutarate (M00010)
- Citrate cycle, second carbon oxidation, 2-oxoglutarate => oxaloacetate (M00011)
- Gluconeogenesis, oxaloacetate => fructose-6P (M00003)
- Citrate cycle (TCA cycle, Krebs cycle) (M00009)
- Pyruvate oxidation, pyruvate => acetyl-CoA (M00307)
- Methylcitrate cycle (M00982)
